Ectoine biosynthesis in Halovulum dunhuangense

Class: Amine and polyamine biosynthesis. Proteins placed by automatic annotation (unreviewed entries).

Sub-pathway: L-ectoine from L-aspartate 4-semialdehyde
Step 1 of 3: diaminobutyrate--2-oxoglutarate transaminase (EC 2.6.1.76). Genes: ectB (HMH01_07735, A0A849L255)
  L-2,4-diaminobutanoate + 2-oxoglutarate = L-aspartate 4-semialdehyde + L-glutamate [RHEA:11160]
Step 2 of 3: diaminobutyrate acetyltransferase (EC 2.3.1.178). Genes: ectA (HMH01_07730, A0A849L239)
  L-2,4-diaminobutanoate + acetyl-CoA = (2S)-4-acetamido-2-aminobutanoate + CoA + H(+) [RHEA:16901]
Step 3 of 3: ectoine synthase (EC 4.2.1.108). Genes: ectC (HMH01_07740, A0A849L287)
  (2S)-4-acetamido-2-aminobutanoate = L-ectoine + H2O [RHEA:17281]
